Transport, extracellular in Fervidicella metallireducens AeB
Subsystem of EMBL GEMs Fervidicella metallireducens AeB, a genome-scale metabolic model of Fervidicella metallireducens AeB. It holds 31 reactions and 23 genes.
The model file names no subsystems; reactions are grouped by the subsystem or pathway that their identifiers have in BiGG, VMH, KEGG or MetaCyc, so a group may be only a fragment of its pathway.

- Acetoacetate [extracellular space] + H+ [extracellular space] <-> Acetoacetate [cytosol] + H+ [cytosol]. Acetoacetate transport via proton symport, encoded by WP_035378643.1.
- Acetaldehyde [extracellular space] <-> Acetaldehyde [cytosol]. Acetaldehyde reversible transport, spontaneous (no gene).
- L-Alanine [extracellular space] + H+ [extracellular space] <-> L-Alanine [cytosol] + H+ [cytosol]. L alanine reversible transport via proton symport, encoded by WP_035378761.1.
- D Arabinose [extracellular space] <-> D Arabinose [cytosol]. D arabinose reversible transport, no gene assigned.
- Butyrate (n-C4:0) [extracellular space] + H+ [extracellular space] <-> Butyrate (n-C4:0) [cytosol] + H+ [cytosol]. Butyrate transport via proton symport, reversible, encoded by WP_035378643.1.
- 1,5-Diaminopentane [cytosol] + H+ [extracellular space] + L-Lysine [extracellular space] -> H+ [cytosol] + L-Lysine [cytosol] + 1,5-Diaminopentane [extracellular space]. Lysine/Cadaverine antiporter, no gene assigned.
- Choline [extracellular space] + H+ [extracellular space] <-> Choline [cytosol] + H+ [cytosol]. Choline transport via proton symport, no gene assigned.
- Succinate [cytosol] + Citrate [extracellular space] -> Citrate [cytosol] + Succinate [extracellular space]. Citrate transport via succinate antiport, no gene assigned.
- CO2 [extracellular space] <-> CO2 [cytosol]. CO2 transporter via diffusion, spontaneous (no gene).
- Deoxycytidine [extracellular space] + H+ [extracellular space] -> Deoxycytidine [cytosol] + H+ [cytosol]. Deoxycytidine transport in via proton symport, encoded by WP_035381409.1.
- ATP [cytosol] + H2O [cytosol] + Deoxyribose [extracellular space] -> ADP [cytosol] + H+ [cytosol] + Phosphate [cytosol] + Deoxyribose [cytosol]. Deoxyribose transport via ABC system, encoded by WP_035379112.1 and WP_035379228.1 and WP_035381507.1 and WP_035381509.1.
- Ethanolamine [extracellular space] <-> Ethanolamine [cytosol]. Ethanolamine transport via diffusion  extracellular, no gene assigned.
- D-Glucose [extracellular space] + H+ [extracellular space] -> D-Glucose [cytosol] + H+ [cytosol]. D-glucose transport in via proton symport, encoded by WP_051515124.1.
- Glycolate [extracellular space] + H+ [extracellular space] <-> Glycolate [cytosol] + H+ [cytosol]. Glycolate transport via proton symport, reversible, no gene assigned.
- Guanine [extracellular space] + H+ [extracellular space] -> Guanine [cytosol] + H+ [cytosol]. Guanine reversible transport via proton symport, encoded by WP_035378427.1.
- H2O [extracellular space] <-> H2O [cytosol]. H2O transport via diffusion, spontaneous (no gene).
- Hydrogen sulfide [extracellular space] <-> Hydrogen sulfide [cytosol]. H2St, spontaneous (no gene).
- H+ [extracellular space] + Hypoxanthine [extracellular space] -> H+ [cytosol] + Hypoxanthine [cytosol]. Hypoxanthine reversible transport via proton symport, encoded by WP_035378427.1.
- H+ [extracellular space] + Potassium [extracellular space] -> H+ [cytosol] + Potassium [cytosol]. Potassium reversible transport  via proton symport, encoded by WP_035377749.1 or (WP_035377748.1 and WP_035377749.1).
- H+ [extracellular space] + L-Lactate [extracellular space] <-> H+ [cytosol] + L-Lactate [cytosol]. L lactate reversible transport via proton symport, no gene assigned.
- H+ [extracellular space] + Melibiose [extracellular space] -> H+ [cytosol] + Melibiose [cytosol]. Melibiose transport in via symport, no gene assigned.
- Nicotinate [extracellular space] -> Nicotinate [cytosol]. Nicotinic acid transport, no gene assigned.
- Sodium [cytosol] + H+ [extracellular space] -> H+ [cytosol] + Sodium [extracellular space]. Sodium proton antiporter  HNA is 11, encoded by WP_035379165.1 or WP_035379792.1 or WP_035379796.1 or WP_035379798.1 or WP_035380745.1 or WP_035381725.1 or WP_051515050.1 or WP_051515052.1 or WP_084478265.1.
- Ammonium [extracellular space] <-> Ammonium [cytosol]. Ammonia reversible transport, spontaneous (no gene).
- NMN [extracellular space] -> NMN [cytosol]. NMN permease, no gene assigned.
- O2 [extracellular space] <-> O2 [cytosol]. O2 transport  diffusion, spontaneous (no gene).
- Sodium [extracellular space] + L-Proline [extracellular space] -> Sodium [cytosol] + L-Proline [cytosol]. Na+/Proline-L symporter, encoded by WP_035377638.1.
- Ornithine [cytosol] + Putrescine [extracellular space] <-> Putrescine [cytosol] + Ornithine [extracellular space]. Putrescine/ornithine antiporter, encoded by WP_035377803.1.
- Spermidine [cytosol] + H+ [extracellular space] -> H+ [cytosol] + Spermidine [extracellular space]. Spermidine transport out via proton antiport, no gene assigned.
- Uracil [extracellular space] <-> Uracil [cytosol]. Uracil transport via facilated diffusion, encoded by WP_051515183.1.
- H+ [extracellular space] + Uridine [extracellular space] -> H+ [cytosol] + Uridine [cytosol]. Uridine transport in via proton symport, encoded by WP_035381409.1.

Genes: WP_035378643.1, WP_035378761.1, WP_035381409.1, WP_035379112.1, WP_035379228.1, WP_035381507.1, WP_035381509.1, WP_051515124.1, WP_035378427.1, WP_035377749.1, WP_035377748.1, WP_035379165.1, WP_035379792.1, WP_035379796.1, WP_035379798.1, WP_035380745.1, WP_035381725.1, WP_051515050.1, WP_051515052.1, WP_084478265.1, WP_035377638.1, WP_035377803.1, WP_051515183.1